Peptidoglycan biosynthesis in Parasutterella muris

Class: Cell wall biogenesis. Proteins placed by automatic annotation (unreviewed entries).

Member: D-alanine--D-alanine ligase (EC 6.3.2.4). Genes: ddl (E5987_03030, A0A6L6YEW1)
  2 D-alanine + ATP = D-alanyl-D-alanine + ADP + phosphate + H(+) [RHEA:11224]
Member: UDP-N-acetylmuramate dehydrogenase (EC 1.3.1.98). Genes: murB (E5987_10950, A0A6L6YIX2)
  UDP-N-acetyl-alpha-D-muramate + NADP(+) = UDP-N-acetyl-3-O-(1-carboxyvinyl)-alpha-D-glucosamine + NADPH + H(+) [RHEA:12248]
Member: glutamate racemase (EC 5.1.1.3). Genes: murI (E5987_05430, A0A6L6YIR9)
  L-glutamate = D-glutamate [RHEA:12813]
Member: UDP-N-acetylmuramoyl-L-alanine--D-glutamate ligase (EC 6.3.2.9). Genes: murD (E5987_03010, A0A6L6YF00)
  UDP-N-acetyl-alpha-D-muramoyl-L-alanine + D-glutamate + ATP = UDP-N-acetyl-alpha-D-muramoyl-L-alanyl-D-glutamate + ADP + phosphate + H(+) [RHEA:16429]
Member: UDP-N-acetylglucosamine 1-carboxyvinyltransferase (EC 2.5.1.7). Genes: murA (E5987_09390, A0A6L6YL17)
  phosphoenolpyruvate + UDP-N-acetyl-alpha-D-glucosamine = UDP-N-acetyl-3-O-(1-carboxyvinyl)-alpha-D-glucosamine + phosphate [RHEA:18681]
Member: UDP-N-acetylmuramate--L-alanine ligase (EC 6.3.2.8). Genes: murC (E5987_03025, A0A6L6YHE1)
  UDP-N-acetyl-alpha-D-muramate + L-alanine + ATP = UDP-N-acetyl-alpha-D-muramoyl-L-alanine + ADP + phosphate + H(+) [RHEA:23372]
Member: UDP-N-acetylmuramoyl-L-alanyl-D-glutamate--2,6-diaminopimelate ligase (EC 6.3.2.13). Genes: murE (E5987_02995, A0A6L6YHD2)
  UDP-N-acetyl-alpha-D-muramoyl-L-alanyl-D-glutamate + meso-2,6-diaminopimelate + ATP = UDP-N-acetyl-alpha-D-muramoyl-L-alanyl-gamma-D-glutamyl-meso-2,6-diaminopimelate + ADP + phosphate + H(+) [RHEA:23676]
Member: peptidoglycan glycosyltransferase (EC 2.4.99.28). Genes: rodA (E5987_01015, A0A6L6YE82), ftsW (E5987_03015, A0A6L6YF82), E5987_08065 (A0A6L6YJW4), mtgA (E5987_10705, A0A6L6YLL6)
  [GlcNAc-(1->4)-Mur2Ac(oyl-L-Ala-gamma-D-Glu-L-Lys-D-Ala-D-Ala)](n)-di-trans,octa-cis-undecaprenyl diphosphate + beta-D-GlcNAc-(1->4)-Mur2Ac(oyl-L-Ala-gamma-D-Glu-L-Lys-D-Ala-D-Ala)-di-trans,octa-cis-undecaprenyl diphosphate = [GlcNAc-(1->4)-Mur2Ac(oyl-L-Ala-gamma-D-Glu-L-Lys-D-Ala-D-Ala)](n+1)-di-trans,octa-cis-undecaprenyl diphosphate + di-trans,octa-cis-undecaprenyl diphosphate + H(+) [RHEA:23708]
Member: UDP-N-acetylmuramoyl-tripeptide--D-alanyl-D-alanine ligase (EC 6.3.2.10). Genes: murF (E5987_03000, A0A6L6YFN1)
  D-alanyl-D-alanine + UDP-N-acetyl-alpha-D-muramoyl-L-alanyl-gamma-D-glutamyl-meso-2,6-diaminopimelate + ATP = UDP-N-acetyl-alpha-D-muramoyl-L-alanyl-gamma-D-glutamyl-meso-2,6-diaminopimeloyl-D-alanyl-D-alanine + ADP + phosphate + H(+) [RHEA:28374]
Member: phospho-N-acetylmuramoyl-pentapeptide-transferase (EC 2.7.8.13). Genes: mraY (E5987_03005, A0A6L6YEQ6)
  UDP-N-acetyl-alpha-D-muramoyl-L-alanyl-gamma-D-glutamyl-meso-2,6-diaminopimeloyl-D-alanyl-D-alanine + di-trans,octa-cis-undecaprenyl phosphate = di-trans,octa-cis-undecaprenyl diphospho-N-acetyl-alpha-D-muramoyl-L-alanyl-D-glutamyl-meso-2,6-diaminopimeloyl-D-alanyl-D-alanine + UMP [RHEA:28386]
Member: undecaprenyldiphospho-muramoylpentapeptide beta-N-acetylglucosaminyltransferase (EC 2.4.1.227). Genes: murG (E5987_03020, A0A6L6YHM2)
  di-trans,octa-cis-undecaprenyl diphospho-N-acetyl-alpha-D-muramoyl-L-alanyl-D-glutamyl-meso-2,6-diaminopimeloyl-D-alanyl-D-alanine + UDP-N-acetyl-alpha-D-glucosamine = di-trans,octa-cis-undecaprenyl diphospho-[N-acetyl-alpha-D-glucosaminyl-(1->4)]-N-acetyl-alpha-D-muramoyl-L-alanyl-D-glutamyl-meso-2,6-diaminopimeloyl-D-alanyl-D-alanine + UDP + H(+) [RHEA:31227]
Other members. Genes: mrdA (E5987_01020, A0A6L6YGG5), murJ (E5987_08955, A0A6L6YKV3)
